tRNA charging in synthetic bacterium JCVI-Syn3A
Subsystem of mmsyn_V5_bmb_sw_exnh3_10 (SystemsBioinformatics/ecmtool), a genome-scale metabolic model of synthetic bacterium JCVI-Syn3A. It holds 19 reactions and 20 genes.
The model file names no subsystems; reactions are grouped by the subsystem or pathway that their identifiers have in BiGG, VMH, KEGG or MetaCyc, so a group may be only a fragment of its pathway.

- ATP + L-Methionine + TRNA(Met) → AMP + L-methionyl-tRNA(Met) + Diphosphate in the cytosol. Methionyl-tRNA synthetase (EC 6.1.1.10), encoded by MMSYN1_0012.
- 10-formyltetrahydrofolate tri-L-glutamate + L-methionyl-tRNA(Met) → N-formylmethionyl-tRNA(Met) + H+ + tetrahydrofolate tri-L-glutamate in the cytosol. Methionyl-tRNA formyltransferase (EC 2.1.2.9), encoded by MMSYN1_0390.
- ATP + L-Isoleucine + TRNA(Ile) → AMP + L-Isoleucyl-tRNA(Ile) + Diphosphate in the cytosol. Isoleucyl-tRNA synthetase (EC 6.1.1.5), encoded by MMSYN1_0519.
- ATP + TRNA(Val) + L-Valine → AMP + Diphosphate + L-Valyl-tRNA(Val) in the cytosol. Valyl-tRNA synthetase (EC 6.1.1.9), encoded by MMSYN1_0260.
- ATP + L-Leucine + TRNA(Leu) → AMP + L-Leucyl-tRNA(Leu) + Diphosphate in the cytosol. Leucyl-tRNA synthetase (EC 6.1.1.4), encoded by MMSYN1_0634.
- ATP + L-Cysteine + TRNA(Cys) → AMP + L-Cysteinyl-tRNA(Cys) + Diphosphate in the cytosol. Cysteinyl-tRNA synthetase (EC 6.1.1.15, 6.1.1.16), encoded by MMSYN1_0837.
- L-Arginine + ATP + TRNA(Arg) → AMP + L-Arginyl-tRNA(Arg) + Diphosphate in the cytosol. Arginyl-tRNA synthetase (EC 6.1.1.19), encoded by MMSYN1_0535.
- ATP + TRNA(Tyr) + L-Tyrosine → AMP + Diphosphate + L-Tyrosyl-tRNA(Tyr) in the cytosol. Tyrosyl-tRNA synthetase (EC 6.1.1.1), encoded by MMSYN1_0613.
- ATP + TRNA(Trp) + L-Tryptophan → AMP + Diphosphate + L-Tryptophanyl-tRNA(Trp) in the cytosol. Tryptophanyl-tRNA synthetase (EC 6.1.1.2), encoded by MMSYN1_0308.
- ATP + L-Serine + TRNA(Ser) → AMP + Diphosphate + L-Seryl-tRNA(Ser) in the cytosol. Seryl-tRNA synthetase (EC 6.1.1.11), encoded by MMSYN1_0061.
- ATP + L-Threonine + TRNA(Thr) → AMP + Diphosphate + L-Threonyl-tRNA(Thr) in the cytosol. Threonyl-tRNA synthetase (EC 6.1.1.3), encoded by MMSYN1_0222.
- ATP + L-Proline + TRNA(Pro) → AMP + Diphosphate + L-Prolyl-tRNA(Pro) in the cytosol. Prolyl-tRNA synthetase (EC 6.1.1.15), encoded by MMSYN1_0282.
- L-Aspartate + ATP + TRNA(Asp) → AMP + L-Aspartyl-tRNA(Asp) + Diphosphate in the cytosol. Aspartyl-tRNA synthetase (EC 6.1.1.12, 6.1.1.23), encoded by MMSYN1_0287.
- L-Asparagine + ATP + TRNA(Asn) → AMP + L-Asparaginyl-tRNA(Asn) + Diphosphate in the cytosol. Asparaginyl-tRNA synthetase (EC 6.1.1.22), encoded by MMSYN1_0076.
- ATP + L-Lysine + TRNA(Lys) → AMP + L-lysyl-tRNA(Lys) + Diphosphate in the cytosol. Lysyl-tRNA synthetase (EC 6.1.1.6), encoded by MMSYN1_0064.
- ATP + L-Histidine + TRNA(His) → AMP + L-Histidyl-tRNA(His) + Diphosphate in the cytosol. Histidyl-tRNA synthetase (EC 6.1.1.21), encoded by MMSYN1_0288.
- ATP + L-Phenylalanine + TRNA(Phe) → AMP + L-Phenylalanyl-tRNA(Phe) + Diphosphate in the cytosol. Phenylalanyl-tRNA synthetase (EC 6.1.1.20), encoded by MMSYN1_0528 and MMSYN1_0529.
- L-Alanine + ATP + TRNA(Ala) → L-Alanyl-tRNA(Ala) + AMP + Diphosphate in the cytosol. Alanyl-tRNA synthetase (EC 6.1.1.7), encoded by MMSYN1_0163.
- ATP + Glycine + TRNA(Gly) → AMP + Glycyl-tRNA(Gly) + Diphosphate in the cytosol. Glycyl-tRNA synthetase (EC 6.1.1.14), encoded by MMSYN1_0405.

Genes: MMSYN1_0012, MMSYN1_0519, MMSYN1_0260, MMSYN1_0634, MMSYN1_0837, MMSYN1_0535, MMSYN1_0613, MMSYN1_0308, MMSYN1_0061, MMSYN1_0222, MMSYN1_0282, MMSYN1_0287, MMSYN1_0076, MMSYN1_0064, MMSYN1_0288, MMSYN1_0528, MMSYN1_0529, MMSYN1_0163, MMSYN1_0405, MMSYN1_0390